Enzyme classification > EC_3 hydrolases
Triticum dicoccoides, MapMan bin assignment (PLAZA 5.0)

Identifier: 50.3
Parent bin: Enzyme classification
Child terms with annotated genes: Enzyme classification > EC_3 hydrolases > EC_3.1 hydrolase acting on ester bond (47); Enzyme classification > EC_3 hydrolases > EC_3.2 glycosylase (355); Enzyme classification > EC_3 hydrolases > EC_3.4 hydrolase acting on peptide bond (peptidase) (92); Enzyme classification > EC_3 hydrolases > EC_3.5 hydrolase acting on carbon-nitrogen bond, other than peptide bond (7); Enzyme classification > EC_3 hydrolases > EC_3.6 hydrolase acting on acid anhydride (57)

Enzyme classification > EC_3 hydrolases > EC_3.1 hydrolase acting on ester bond (47):
- LOC119278523 (S-formylglutathione hydrolase-like)
- LOC119291755 (serine/threonine-protein phosphatase PP-X isozyme 2-like)
- LOC119292219 (palmitoyl-protein thioesterase 1-like)
- LOC119301226 (serine/threonine-protein phosphatase PP-X isozyme 2)
- LOC119301482 (phospholipase D delta-like)
- LOC119302082 (serine/threonine-protein phosphatase PP2A-2 catalytic subunit-like)
- LOC119309295 (phospholipase D delta-like)
- LOC119318954 (phospholipase D delta-like)
- LOC119328812 (3-hydroxyisobutyryl-CoA hydrolase-like protein 3, mitochondrial)
- LOC119336763 (3-hydroxyisobutyryl-CoA hydrolase-like protein 3, mitochondrial)
- LOC119339619 (palmitoyl-protein thioesterase 1-like)
- LOC119340501 (fructose-1,6-bisphosphatase, chloroplastic-like)
- LOC119349039 (probable peptidyl-tRNA hydrolase 2)
- LOC119352171 (endonuclease 4-like)
- LOC119356801 (endonuclease 2-like)
- LOC119356803 (endonuclease 4-like)
- LOC119356805 (endonuclease 4-like)
- LOC119366039 (endonuclease 4-like)
- LOC119366040 (endonuclease 4-like)
- TRIDC1AG003850
- TRIDC1AG032940
- TRIDC1AG050360
- TRIDC2AG071480
- TRIDC2AG073900
- TRIDC2BG077200
- TRIDC2BG077210
- TRIDC2BG077220
- TRIDC2BG077230
- TRIDC3AG004980
- TRIDC3AG004990
- TRIDC3AG037120
- TRIDC3AG039030
- TRIDC3AG067380
- TRIDC3BG005430
- TRIDC3BG005450
- TRIDC3BG013420
- TRIDC4AG047510
- TRIDC4AG052340
- TRIDC4BG059890
- TRIDC5AG076830
- TRIDC5BG011000
- TRIDC5BG078270
- TRIDC6AG026690
- TRIDC6BG013240
- TRIDC6BG072690
- TRIDC7AG067450
- TRIDC7AG075910

Enzyme classification > EC_3 hydrolases > EC_3.2 glycosylase (355):
LOC119268899, LOC119269156, LOC119269293, LOC119269356, LOC119269666, LOC119270226, LOC119270406, LOC119270414, LOC119270423, LOC119270585, LOC119270833, LOC119270960, LOC119271645, LOC119273432, LOC119273433, LOC119275515, LOC119275636, LOC119276547, LOC119276857, LOC119277291, LOC119277682, LOC119277872, LOC119278302, LOC119278539, LOC119278540,
LOC119278561, LOC119278565, LOC119278803, LOC119280541, LOC119281142, LOC119282325, LOC119282326, LOC119285032, LOC119285067, LOC119286086, LOC119287563, LOC119288672, LOC119289261, LOC119291226, LOC119292965, LOC119293808, LOC119293880, LOC119294765, LOC119295717, LOC119295857, LOC119296393, LOC119297052, LOC119297791, LOC119297793, LOC119298002,
LOC119298981, LOC119300158, LOC119301191, LOC119302121, LOC119302261, LOC119303141, LOC119303146, LOC119305014, LOC119305948, LOC119305995, LOC119305996, LOC119306763, LOC119307302, LOC119309880, LOC119310190, LOC119310223, LOC119310838, LOC119311817, LOC119311822, LOC119311823, LOC119311825, LOC119312671, LOC119312962, LOC119314710, LOC119314834,
LOC119315161, LOC119316449, LOC119319335, LOC119321898, LOC119321907, LOC119322658, LOC119324650, LOC119324735, LOC119326195, LOC119328730, LOC119329048, LOC119329074, LOC119330597, LOC119330772, LOC119330945, LOC119330990, LOC119331688, LOC119334228, LOC119336264, LOC119336327, LOC119336572, LOC119338482, LOC119339451, LOC119348817, LOC119352015,
LOC119352356, LOC119353511, LOC119354261, LOC119356405, LOC119356585, LOC119356675, LOC119357052, LOC119357117, LOC119357137, LOC119357176, LOC119357893, LOC119358063, LOC119362405, LOC119362681, LOC119363416, LOC119364660, LOC119366393, LOC119368392, LOC119368815, TRIDC1AG005330, TRIDC1AG006710, TRIDC1AG007600, TRIDC1AG008980, TRIDC1AG017800, TRIDC1AG025290,
TRIDC1AG025300, TRIDC1AG032430, TRIDC1AG034590, TRIDC1AG035270, TRIDC1AG036070, TRIDC1AG036800, TRIDC1AG041500, TRIDC1AG046270, TRIDC1AG052500, TRIDC1AG053640, TRIDC1AG061460, TRIDC1BG015330, TRIDC1BG021680, TRIDC1BG030350, TRIDC1BG030420, TRIDC1BG034240, TRIDC1BG037890, TRIDC1BG041010, TRIDC1BG041270, TRIDC1BG041790, TRIDC1BG046730, TRIDC1BG047270, TRIDC1BG052390, TRIDC1BG060050, TRIDC1BG061410,
TRIDC1BG061440, TRIDC1BG066720, TRIDC1BG070370, TRIDC1BG071260, TRIDC1BG071270, TRIDC1BG071330, TRIDC2AG011220, TRIDC2AG012640, TRIDC2AG014700, TRIDC2AG030070, TRIDC2AG040390, TRIDC2AG042610, TRIDC2AG048740, TRIDC2AG048780, TRIDC2AG058540, TRIDC2AG058570, TRIDC2AG058580, TRIDC2AG063190, TRIDC2AG066410, TRIDC2AG068960, TRIDC2AG073030, TRIDC2AG076610, TRIDC2AG076640, TRIDC2AG076690, TRIDC2AG078060,
TRIDC2BG013770, TRIDC2BG017740, TRIDC2BG024840, TRIDC2BG032440, TRIDC2BG034620, TRIDC2BG036380, TRIDC2BG045740, TRIDC2BG051400, TRIDC2BG061540, TRIDC2BG061560, TRIDC2BG067010, TRIDC2BG071500, TRIDC2BG071510, TRIDC2BG072720, TRIDC2BG074600, TRIDC2BG079420, TRIDC2BG079430, TRIDC2BG083880, TRIDC2BG083960, TRIDC2BG086330, TRIDC2BG087070, TRIDC2BG090720, TRIDC3AG016210, TRIDC3AG021830, TRIDC3AG023500,
TRIDC3AG023900, TRIDC3AG024430, TRIDC3AG033470, TRIDC3AG037360, TRIDC3AG047090, TRIDC3AG055170, TRIDC3AG056090, TRIDC3AG056620, TRIDC3AG057160, TRIDC3AG063440, TRIDC3AG067680, TRIDC3AG067710, TRIDC3AG067920, TRIDC3AG067990, TRIDC3AG068060, TRIDC3AG068110, TRIDC3AG068200, TRIDC3AG068390, TRIDC3AG068490, TRIDC3AG071160, TRIDC3BG000820, TRIDC3BG000860, TRIDC3BG021060, TRIDC3BG021080, TRIDC3BG026070,
TRIDC3BG027850, TRIDC3BG028140, TRIDC3BG037970, TRIDC3BG038710-82513, TRIDC3BG041750, TRIDC3BG051240, TRIDC3BG054730, TRIDC3BG054740, TRIDC3BG061760, TRIDC3BG064130, TRIDC3BG068730, TRIDC3BG071080, TRIDC3BG071090, TRIDC3BG071160, TRIDC3BG076570, TRIDC3BG076720, TRIDC3BG076730, TRIDC3BG076800, TRIDC3BG077040, TRIDC3BG077100, TRIDC3BG077120, TRIDC3BG077180, TRIDC3BG077420, TRIDC3BG077460, TRIDC3BG077480,
TRIDC3BG077490, TRIDC3BG077500, TRIDC3BG081190, TRIDC3BG082710, TRIDC4AG007350, TRIDC4AG007770, TRIDC4AG007780, TRIDC4AG010840, TRIDC4AG015650, TRIDC4AG036330, TRIDC4AG040770, TRIDC4AG042460, TRIDC4AG042470, TRIDC4AG045130, TRIDC4AG045750, TRIDC4AG048630, TRIDC4AG062230, TRIDC4AG069600, TRIDC4AG072030, TRIDC4BG002680, TRIDC4BG003470, TRIDC4BG006530, TRIDC4BG008400, TRIDC4BG013460, TRIDC4BG039740,
TRIDC4BG041160, TRIDC4BG043700, TRIDC5AG019570, TRIDC5AG019800, TRIDC5AG028220, TRIDC5AG034210, TRIDC5AG038250, TRIDC5AG039780, TRIDC5AG044180, TRIDC5AG045980, TRIDC5AG046000, TRIDC5AG047490, TRIDC5AG047530, TRIDC5AG049690, TRIDC5AG056670, TRIDC5AG056680, TRIDC5AG057550, TRIDC5AG062050, TRIDC5AG067070, TRIDC5AG068880, TRIDC5AG073240, TRIDC5AG074620, TRIDC5BG002010, TRIDC5BG016060, TRIDC5BG029650,
TRIDC5BG029840, TRIDC5BG036120, TRIDC5BG043680, TRIDC5BG045970, TRIDC5BG048120, TRIDC5BG048130, TRIDC5BG049810, TRIDC5BG064170, TRIDC5BG066240, TRIDC5BG072260, TRIDC5BG074340, TRIDC5BG082300, TRIDC5BG082390, TRIDC5BG082430, TRIDC6AG007610, TRIDC6AG008450, TRIDC6AG010830, TRIDC6AG013050, TRIDC6AG022420, TRIDC6AG048780, TRIDC6AG050980, TRIDC6BG003650, TRIDC6BG008150, TRIDC6BG016440, TRIDC6BG059720,
TRIDC6BG069110, TRIDC6BG069420, TRIDC7AG000820, TRIDC7AG000850, TRIDC7AG006380, TRIDC7AG007610, TRIDC7AG020110, TRIDC7AG029100, TRIDC7AG031580, TRIDC7AG032150, TRIDC7AG033240, TRIDC7AG033250, TRIDC7AG035360, TRIDC7AG048720, TRIDC7AG050290, TRIDC7AG053850, TRIDC7AG056380, TRIDC7AG064790, TRIDC7AG077400, TRIDC7BG005280, TRIDC7BG019640, TRIDC7BG022950, TRIDC7BG024290, TRIDC7BG038580, TRIDC7BG046050,
TRIDC7BG046600, TRIDC7BG048790, TRIDC7BG048830, TRIDC7BG057570, TRIDC7BG073860

Enzyme classification > EC_3 hydrolases > EC_3.4 hydrolase acting on peptide bond (peptidase) (92):
- DOT2 (SART-1 family)
- LOC119267563 (ervatamin-B-like)
- LOC119271587 (ervatamin-C-like)
- LOC119272565 (cysteine proteinase EP-B 2-like)
- LOC119272570 (cysteine proteinase EP-B 2-like)
- LOC119275400 (ervatamin-B-like)
- LOC119275402 (ervatamin-B-like)
- LOC119281326 (ervatamin-B-like)
- LOC119281923 (cysteine proteinase EP-B 2-like)
- LOC119284008 (ervatamin-B-like)
- LOC119285881 (acylamino-acid-releasing enzyme 1-like)
- LOC119294957 (cathepsin B-like protease 2)
- LOC119296035 (aminopeptidase P1-like)
- LOC119297237 (ervatamin-B-like)
- LOC119297238 (ervatamin-B-like)
- LOC119302939 (ervatamin-B-like)
- LOC119311427 (ervatamin-C-like)
- LOC119311621 (ervatamin-B-like)
- LOC119311698 (zingipain-2-like)
- LOC119314685 (ervatamin-C-like)
- LOC119319613 (acylamino-acid-releasing enzyme 2-like)
- LOC119322638 (acylamino-acid-releasing enzyme 2-like)
- LOC119324618 (ervatamin-B-like)
- LOC119325211 (ervatamin-C-like)
- LOC119325258 (vignain-like)
- LOC119330150 (senescence-specific cysteine protease SAG39-like)
- LOC119330290 (ervatamin-B-like)
- LOC119330804 (ervatamin-B-like)
- LOC119333456 (aminopeptidase P2-like)
- LOC119335194 (ervatamin-C-like)
- LOC119335275 (ervatamin-C-like)
- LOC119342151 (lysosomal Pro-X carboxypeptidase-like)
- LOC119346470 (ervatamin-B-like)
- LOC119351024 (thiol protease SEN102-like)
- LOC119351857 (zingipain-2-like)
- LOC119352314 (ervatamin-B-like)
- LOC119352334 (ervatamin-C-like)
- LOC119368793 (ervatamin-C-like)
- TRIDC1AG024130
- TRIDC1AG033730
- TRIDC1AG064840
- TRIDC1BG004190
- TRIDC1BG032460
- TRIDC1BG054200
- TRIDC1BG064820
- TRIDC2AG006080
- TRIDC2AG006250
- TRIDC2AG039350
- TRIDC2AG058710
- TRIDC2AG060760
- TRIDC2AG060770
- TRIDC2AG068840
- TRIDC2AG078740
- TRIDC2BG006590
- TRIDC2BG007050
- TRIDC2BG007060
- TRIDC2BG007140
- TRIDC2BG007150
- TRIDC2BG028890
- TRIDC2BG061720
- TRIDC2BG064270
- TRIDC2BG064280
- TRIDC2BG077690
- TRIDC3AG018730
- TRIDC3AG018790
- TRIDC3AG042170
- TRIDC3AG058660
- TRIDC3AG058670
- TRIDC3BG065900
- TRIDC3BG065910
- TRIDC4AG021080
- TRIDC4AG025880
- TRIDC4AG046970
- TRIDC4AG062550
- TRIDC4BG006380
- TRIDC4BG009370
- TRIDC4BG061330
- TRIDC4BG063230
- TRIDC5AG003340
- TRIDC5AG075720
- TRIDC5BG003200
- TRIDC5BG029000
- TRIDC6AG004790
- TRIDC6AG013350
- TRIDC6AG021620
- TRIDC6AG052180
- TRIDC6BG004520
- TRIDC6BG018650
- TRIDC6BG027300
- TRIDC7AG027630
- TRIDC7BG025630
- TRIDC7BG075710

Enzyme classification > EC_3 hydrolases > EC_3.5 hydrolase acting on carbon-nitrogen bond, other than peptide bond (7):
TRIDC6AG051000, LOC119276090, TRIDC7BG011110, LOC119328664, LOC119355068, TRIDC7AG021080, LOC119336964

Enzyme classification > EC_3 hydrolases > EC_3.6 hydrolase acting on acid anhydride (57):
LOC119286249, LOC119335237, LOC119364015, LOC119352725, TRIDC3AG005040, TRIDC5AG075470, TRIDC7AG026030, TRIDC7BG000730, LOC119355378, LOC119330288, LOC119295523, LOC119268844, TRIDC4BG011390, TRIDC5BG025530, TRIDC6AG046280, TRIDC4BG060740, LOC119332362, LOC119354879, TRIDC5AG024310, TRIDC1AG021810, TRIDC4AG038040, LOC119290683, LOC119328027, LOC119287970, TRIDC7AG066280,
LOC119347951, LOC119282987, LOC119340739, LOC119269040, TRIDC2BG001960, TRIDC6BG053950, TRIDC3BG045610, TRIDC2AG012070, TRIDC5AG077350, TRIDC2BG014840, TRIDC4AG018220, TRIDC7BG016600, LOC119365009, LOC119330966, LOC119285580, LOC119330944, LOC119311651, TRIDC4AG017810, TRIDC7BG059780, LOC119336348, TRIDC4AG020780, LOC119302975, TRIDC4AG057770, LOC119355865, TRIDC3BG005400,
LOC119302974, LOC119277035, TRIDC2BG002150, TRIDC7AG019910, TRIDC4BG062440, LOC119311650, TRIDC2BG050020
